684066.8 (emmamglass/ProbioticsAndWomensHealth): Glycerolipid metabolism
Organism: Streptococcus lactarius
8 reactions and 11 genes.
The model file names no subsystems; reactions are grouped by the subsystem or pathway that their identifiers have in BiGG, VMH, KEGG or MetaCyc, so a group may be only a fragment of its pathway.
Identifiers like bxy:BXY_19030 are KEGG genes, often of other species, which seem to stand in for this genome's matching genes.

1. Digalactosyl-diacylglycerol galactohydrolase (rxn15469_c), EC 3.2.1.22
   2,3-Di-O-acyl-1-O-(6-O-alpha-D-galactosyl-beta-D-galactosyl)-D- glycerol + H2O ⇌ MGDG + alpha-D-Galactose  (cytosol)
   Genes: bxy:BXY_19030

2. Sn-Glycerol-3-Phosphate Phosphohydrolase (rxn00610_c), EC 3.1.3.21
   Glycerol-3-phosphate + H2O → Glycerol + Phosphate  (cytosol)
   Genes: vig:BKP57_15180

3. Glycerol:Nad+ 2-Oxidoreductase (rxn00762_c), EC 1.1.1.6
   Glycerol + NAD ⇌ Glycerone + NADH + H+  (cytosol)
   Genes: stra:ATM98_08265

4. Acyl-Coa:1,2-Diacyl-Sn-Glycerol O-Acyltransferase (rxn06145_c), EC 2.3.1.20
   Triglyceride + CoA ⇌ Acyl-CoA + 1,2-Diacyl-sn-glycerol  (cytosol)
   Genes: cgy:CGLY_07310 or blin:BLSMQ_1071

5. UDPglucose:1,2-diacylglycerol 3-D-glucosyltransferase (rxn06219_c), EC 2.4.1.157, 2.4.1.336
   1,2-Diacyl-sn-glycerol + UDP-glucose ⇌ Glcbeta1->3acyl2Gro + UDP  (cytosol)
   Genes: mko:MKLM6_1824 or stri:C7M71_001420

6. Diglucosyl diacylglycerol synthase (rxn06671_c), EC 2.4.1.-, 2.4.1.315
   Glcbeta1->3acyl2Gro + UDP-glucose ⇌ Diglucosyl-diacylglycerol + UDP  (cytosol)
   Genes: mko:MKLM6_1824

7. Phosphatidylglycerol:Membrane-Derived-Oligosaccharide-D-Glucose Glycerophosphotransferase (rxn06850_c), EC 2.7.8.20
   Phosphatidylglycerol + Diglucosyl-diacylglycerol ⇌ Glycerophosphoglycoglycerolipid + 1,2-Diacyl-sn-glycerol  (cytosol)
   Genes: orn:DV701_17895 or scp:HMPREF0833_10323

8. ATP:1,2-diacylglycerol 3-phosphotransferase (rxn06139_c), EC 2.7.1.107
   ATP + 1,2-Diacyl-sn-glycerol ⇌ 1,2-diacyl-sn-glycerol 3-phosphate + ADP + H+  (cytosol)
   Genes: apr:Apre_0330 or scp:HMPREF0833_10321

Genes: stra:ATM98_08265, mko:MKLM6_1824, stri:C7M71_001420, apr:Apre_0330, scp:HMPREF0833_10321, bxy:BXY_19030, vig:BKP57_15180, orn:DV701_17895, scp:HMPREF0833_10323, cgy:CGLY_07310, blin:BLSMQ_1071